Proline degradation in Oceanicoccus sagamiensis NBRC 107125

Genome GCF_002117105.1 (Gammaproteobacteria); 2 of 2 orthologous groups present.

- AdhE, Succinate-semialdehyde dehydrogenase (COG1012; EC 1.2.1.16): BST96_RS02520 (WP_085757173.1, 480 aa), BST96_RS02600 (WP_085757189.1, 440 aa), BST96_RS02725 (WP_085757212.1, 480 aa), BST96_RS02810 (WP_085757229.1, 505 aa), BST96_RS02850 (WP_085757235.1, 504 aa), BST96_RS04240 (WP_085757501.1, 503 aa), BST96_RS04575 (WP_085757566.1, 477 aa), BST96_RS06545 (WP_085757922.1, 497 aa), BST96_RS06685 (WP_085757949.1, 488 aa), BST96_RS10865 (WP_085758728.1, 488 aa), BST96_RS16705 (WP_085759789.1, 469 aa), BST96_RS16795 (WP_085759807.1, 482 aa), BST96_RS16815 (WP_085759811.1, 472 aa), BST96_RS16830 (WP_085759814.1, 488 aa), BST96_RS17845 (WP_085760000.1, 474 aa), BST96_RS18785 (WP_085760163.1, 496 aa), BST96_RS19780 (WP_085760345.1, 475 aa), BST96_RS20105 (WP_085760406.1, 484 aa), BST96_RS20225 (WP_085760428.1, 475 aa)
- PutA, Proline dehydrogenase (COG0506; EC 1.5.5.2): BST96_RS14600 (WP_085759417.1, 1205 aa)
